One subsystem of EMBL GEMs Roseovarius indicus B108, a genome-scale metabolic model of Roseovarius indicus B108: 6 reactions and 4 genes.
The model file names no subsystems; reactions are grouped by the subsystem or pathway that their identifiers have in BiGG, VMH, KEGG or MetaCyc, so a group may be only a fragment of its pathway.

- 4-Hydroxybutanoyl-CoA → H2O + Vinylacetyl-CoA in the cytosol. 4-hydroxybutanoyl-CoA dehydratase, encoded by RIdsm_RS03815 [WP_057818937_1].
- Nicotinamide adenine dinucleotide + R Acetoin → H+ + Nicotinamide adenine dinucleotide - reduced + Diacetyl in the cytosol. Acetoin dehydrogenase (EC 1.1.1.303), encoded by RIdsm_RS27175 [WP_057817077_1].
- Nicotinamide adenine dinucleotide phosphate + R Acetoin → H+ + Nicotinamide adenine dinucleotide phosphate - reduced + Diacetyl in the cytosol. Acetoin dehydrogenase, encoded by RIdsm_RS27175 [WP_057817077_1].
- ATP + Butyrate (n-C4:0) → ADP + Butanoyl phosphate in the cytosol. Butyrate kinase (EC 2.7.2.7), no gene assigned.
- Butanoyl-CoA + Phosphate ⇌ Coenzyme A + Butanoyl phosphate in the cytosol. Phosphate butyryltransferase (EC 2.3.1.19), encoded by RIdsm_RS05235 [WP_057820177_1].
- CO2 + H2O ⇌ H+ + Bicarbonate in the cytosol. HCO3 equilibration reaction (EC 4.2.1.1), encoded by RIdsm_RS23010 [WP_057813319_1] (can also be spontaneous).

Genes: RIdsm_RS03815, RIdsm_RS27175, RIdsm_RS23010, RIdsm_RS05235

Subsystem: Butanoate metabolism